Beta-carotene biosynthesis in Elsinoe australis

Class: Carotenoid biosynthesis. Proteins placed by automatic annotation (unreviewed entries).

Member: lycopene beta-cyclase (EC 5.5.1.19); 15-cis-phytoene synthase (EC 2.5.1.32). Genes: B9Z65_1506 (A0A2P7YG31)
  gamma-carotene = all-trans-beta-carotene [RHEA:32239]
  all-trans-lycopene = gamma-carotene [RHEA:32219]
  2 (2E,6E,10E)-geranylgeranyl diphosphate = 15-cis-phytoene + 2 diphosphate [RHEA:34475]
